23S rRNA modification in Adlercreutzia equolifaciens DSM 19450

Genome GCF_000478885.1 (Actinomycetota); 6 of 12 orthologous groups present.

- RlmH, 23S rRNA pseudoU1915 N3-methylase RlmH (COG1576; EC 2.1.1.177): AEQU_RS10380 (WP_041715546.1, 156 aa)
- RlmK, 23S rRNA G2069 N7-methylase RlmK or C1962 C5-methylase RlmI (COG1092; EC 2.1.1.264): AEQU_RS06175 (WP_022740066.1, 721 aa)
- RlmL, 23S rRNA G2445 N2-methylase RlmL (COG0116; EC 2.1.1.173): AEQU_RS06175 (WP_022740066.1, 721 aa)
- RlmN, 23S rRNA A2503 and tRNA A37 adenine C2-methylase RlmN (COG0820; EC 2.1.1.192): AEQU_RS00040 (WP_041714223.1, 351 aa)
- RlhA, 23S rRNA C2501 and tRNA U34 5'-hydroxylation protein RlhA/YrrN/YrrO (COG0826): AEQU_RS01410 (WP_084280304.1, 453 aa), AEQU_RS01470 (WP_022738969.1, 835 aa), AEQU_RS07690 (WP_022740357.1, 380 aa)
- RluA, 23S rRNA- or tRNA-specific pseudouridine synthase RluA (COG0564; EC 5.4.99.28;EC 5.4.99.29): AEQU_RS05140 (WP_041715106.1, 352 aa)
Not found in this genome: RlmE (COG0293), RlmF (COG3129), RlmJ (COG2961), RlmM (COG2933), MrnC (COG1939), YhaM (COG3481)
